L-leucine biosynthesis in Croceibacterium salegens

Class: Amino-acid biosynthesis. Proteins placed by automatic annotation (unreviewed entries).

Sub-pathway: L-leucine from 3-methyl-2-oxobutanoate
Step 1 of 4: 2-isopropylmalate synthase (EC 2.3.3.13). Genes: leuA (GRI89_04285, A0A6I4SUI7)
  3-methyl-2-oxobutanoate + acetyl-CoA + H2O = (2S)-2-isopropylmalate + CoA + H(+) [RHEA:21524]
Step 2 of 4: 3-isopropylmalate dehydratase (EC 4.2.1.33). Genes: leuD (GRI89_00220, A0A6I4STW1), leuC (GRI89_17380, A0A6I4T151)
  (2R,3S)-3-isopropylmalate = (2S)-2-isopropylmalate [RHEA:32287]
Step 3 of 4: 3-isopropylmalate dehydrogenase (EC 1.1.1.85). Genes: leuB (GRI89_07160, A0A6I4SV01)
  (2R,3S)-3-isopropylmalate + NAD(+) = 4-methyl-2-oxopentanoate + CO2 + NADH [RHEA:32271]
Step 4 of 4: branched-chain-amino-acid transaminase (EC 2.6.1.42). Genes: GRI89_07190 (A0A6I4STI6)
  L-isoleucine + 2-oxoglutarate = (S)-3-methyl-2-oxopentanoate + L-glutamate [RHEA:24801]
  L-leucine + 2-oxoglutarate = 4-methyl-2-oxopentanoate + L-glutamate [RHEA:18321]
  L-valine + 2-oxoglutarate = 3-methyl-2-oxobutanoate + L-glutamate [RHEA:24813]
